# O-Antigen nucleotide sugar biosynthesis - Candidatus Blochmannia vicinus (nom. nud.)
KEGG pathway bvx00541
Organism: Candidatus Blochmannia vicinus (nom. nud.) (Prokaryotes > Bacteria > Enterobacteria > Blochmanniella)
Projected from a reference pathway through KEGG orthologs, so not all of it need apply to this organism.
Class: Metabolism > Glycan biosynthesis and metabolism

ADP-LDmanHep biosynthesis, sedoheptulose-7P => ADP-LDmanHep (module M00064, complete in this genome)
1) Sedoheptulose 7-phosphate <=> D-glycero-beta-D-manno-Heptose 7-phosphate (R05645, EC 5.3.1.28). Catalysed by D-sedoheptulose 7-phosphate isomerase: lpcA (M9408_02730).
2) D-glycero-beta-D-manno-Heptose 7-phosphate => D-glycero-beta-D-manno-Heptose 1,7-bisphosphate. ATP + D-glycero-beta-D-manno-Heptose 7-phosphate <=> ADP + D-glycero-beta-D-manno-Heptose 1,7-bisphosphate (R05646, EC 2.7.1.167). Catalysed by D-beta-D-heptose 7-phosphate kinase / D-beta-D-heptose 1-phosphate adenosyltransferase: hldE (M9408_01885).
3) D-glycero-beta-D-manno-Heptose 1,7-bisphosphate => D-glycero-beta-D-manno-Heptose 1-phosphate. D-glycero-beta-D-manno-Heptose 1,7-bisphosphate + H2O <=> D-glycero-beta-D-manno-Heptose 1-phosphate + Orthophosphate (R05647, EC 3.1.3.82). Catalysed by D-glycero-D-manno-heptose 1,7-bisphosphate phosphatase: gmhB (M9408_03060).
4) D-glycero-beta-D-manno-Heptose 1-phosphate => ADP-D-glycero-beta-D-manno-heptose. ATP + D-glycero-beta-D-manno-Heptose 1-phosphate <=> Diphosphate + ADP-D-glycero-beta-D-manno-heptose (R05644, EC 2.7.7.70). Catalysed by D-beta-D-heptose 7-phosphate kinase / D-beta-D-heptose 1-phosphate adenosyltransferase: hldE.
5) ADP-D-glycero-beta-D-manno-heptose <=> ADP-L-glycero-beta-D-manno-heptose (R05176, EC 5.1.3.20). Catalysed by ADP-L-glycero-D-manno-heptose 6-epimerase: rfaD (M9408_01420).

CMP-KDO biosynthesis, ribulose-5P => CMP-KDO (module M00063, partly present)
1) D-Ribulose 5-phosphate <=> D-Arabinose 5-phosphate. Reaction R01530. No gene is listed for this step.
2) D-Arabinose 5-phosphate => 3-Deoxy-D-manno-octulosonate 8-phosphate. 3-Deoxy-D-manno-octulosonate 8-phosphate + Orthophosphate <=> Phosphoenolpyruvate + D-Arabinose 5-phosphate + H2O (R03254, EC 2.5.1.55). Catalysed by 2-dehydro-3-deoxyphosphooctonate aldolase (KDO 8-P synthase): kdsA (M9408_00080).
3) 3-Deoxy-D-manno-octulosonate 8-phosphate => 3-Deoxy-D-manno-octulosonate. Reaction R03350. No gene is listed for this step.
4) 3-Deoxy-D-manno-octulosonate => CMP-3-deoxy-D-manno-octulosonate. CTP + 3-Deoxy-D-manno-octulosonate <=> Diphosphate + CMP-3-deoxy-D-manno-octulosonate (R03351, EC 2.7.7.38). Catalysed by 3-deoxy-manno-octulosonate cytidylyltransferase (CMP-KDO synthetase): kdsB (M9408_00210).

GDP-DDmanHep biosynthesis, sedoheptulose-7P => GDP-DDmanHep (module M01028, partly present)
1) Sedoheptulose 7-phosphate <=> D-glycero-alpha-D-manno-Heptose 7-phosphate (R09769, EC 5.3.1.28). Catalysed by D-sedoheptulose 7-phosphate isomerase: lpcA.
2) D-glycero-alpha-D-manno-Heptose 7-phosphate => D-glycero-alpha-D-manno-Heptose 1,7-bisphosphate. Reaction R09770. No gene is listed for this step.
3) D-glycero-alpha-D-manno-Heptose 1,7-bisphosphate => D-glycero-alpha-D-manno-Heptose 1-phosphate. D-glycero-alpha-D-manno-Heptose 1,7-bisphosphate + H2O <=> D-glycero-alpha-D-manno-Heptose 1-phosphate + Orthophosphate (R09771, EC 3.1.3.83). Catalysed by D-glycero-D-manno-heptose 1,7-bisphosphate phosphatase: gmhB.
4) D-glycero-alpha-D-manno-Heptose 1-phosphate => GDP-D-glycero-alpha-D-manno-heptose. Reaction R09772. No gene is listed for this step.

Further reactions
* N-Acetyl-alpha-D-glucosamine 1-phosphate => UDP-N-acetyl-alpha-D-glucosamine. UTP + N-Acetyl-alpha-D-glucosamine 1-phosphate <=> Diphosphate + UDP-N-acetyl-alpha-D-glucosamine (R00416, EC 2.7.7.23). Catalysed by bifunctional UDP-N-acetylglucosamine pyrophosphorylase / glucosamine-1-phosphate N-acetyltransferase: glmU (M9408_01610).

Modules complete in this genome
* ADP-LDmanHep biosynthesis, sedoheptulose-7P => ADP-LDmanHep (M00064)
